Phytohormone action > auxin > transport > polar auxin transport > regulatory protein (BIG)
Chara braunii, MapMan bin assignment (PLAZA 5.0)

Identifier: 11.2.4.1.3
Parent bin: Phytohormone action > auxin > transport > polar auxin transport

Genes assigned to this bin (1):
- CBR_g24086
